A KEGG organism pathway
Organism: Hymenobacter taeanensis (Prokaryotes > Bacteria > Bacteroidota > Hymenobacter)
Projected from a reference pathway through KEGG orthologs, so not all of it need apply to this organism.

Genes
HMJ29_02850: endonuclease III [K10773; EC 3.2.2.-, 4.2.99.18]
nth (HMJ29_09615): endonuclease III [K10773; EC 3.2.2.-, 4.2.99.18]
HMJ29_11085: Fe-S cluster assembly protein HesB [K10773; EC 3.2.2.-, 4.2.99.18]
ung (HMJ29_01640): uracil-DNA glycosylase [K03648; EC 3.2.2.27]
mutY (HMJ29_09580): A/G-specific adenine glycosylase [K03575; EC 3.2.2.31]
HMJ29_04195: DNA-3-methyladenine glycosylase [K03652; EC 3.2.2.21]
mutM (HMJ29_19245): DNA-formamidopyrimidine glycosylase [K10563; EC 3.2.2.23, 4.2.99.18]
HMJ29_00290: DNA-3-methyladenine glycosylase 2 family protein [K01247; EC 3.2.2.21]
HMJ29_12435: DNA-3-methyladenine glycosylase I [K01246; EC 3.2.2.20]
xth (HMJ29_07035): exodeoxyribonuclease III [K01142; EC 3.1.11.2]
polA (HMJ29_08810): DNA polymerase I [K02335; EC 2.7.7.7]
recJ (HMJ29_07690): single-stranded-DNA-specific exonuclease RecJ [K07462; EC 3.1.-.-]
ligA (HMJ29_16870): NAD-dependent DNA ligase LigA [K01972; EC 6.5.1.2]

The pathway described above: Base excision repair - Hymenobacter taeanensis
KEGG pathway hts03410
Class: Genetic Information Processing > Replication and repair

Base excision repair (BER) is the predominant DNA damage repair pathway for the processing of small base lesions, derived from oxidation and alkylation damages. BER is normally defined as DNA repair initiated by lesion-specific DNA glycosylases and completed by either of the two sub-pathways: short-patch BER where only one nucleotide is replaced and long-patch BER where 2-13 nucleotides are replaced. Each sub-pathway of BER relies on the formation of protein complexes that assemble at the site of the DNA lesion and facilitate repair in a coordinated fashion. This process of complex formation appears to provide an increase in specificity and efficiency to the BER pathway, thereby facilitating the maintenance of genome integrity by preventing the accumulation of highly toxic repair intermediates.
